Organism: Anthoceros agrestis
Source: MapMan bin assignment (PLAZA 5.0)

Genes assigned to this bin (1):
- AagrBONN_evm.TU.Sc2ySwM_340.341

MapMan bin: RNA processing > pre-mRNA splicing > spliceosome assembly and disassembly > Intron-Lariat Spliceosome (ILS) complex > component STIPL
Identifier: 16.2.7.3.2
Parent bin: RNA processing > pre-mRNA splicing > spliceosome assembly and disassembly > Intron-Lariat Spliceosome (ILS) complex
